Pathway: Terpenoid backbone biosynthesis - Alloyangia pacifica
KEGG pathway ypac00900
Organism: Alloyangia pacifica (Prokaryotes > Bacteria > Alphaproteobacteria > Alloyangia)
Derived from the reference map by orthology, which does not show that the pathway is active here.
Only part of this genome's gene assignments is listed here.
Class: Metabolism > Metabolism of terpenoids and polyketides

## C5 isoprenoid biosynthesis, non-mevalonate pathway (module M00096, complete in this genome)
1) D-Glyceraldehyde 3-phosphate + Pyruvate <=> 1-Deoxy-D-xylulose 5-phosphate. Pyruvate + D-Glyceraldehyde 3-phosphate <=> 1-Deoxy-D-xylulose 5-phosphate + CO2 (R05636, EC 2.2.1.7). Catalysed by 1-deoxy-D-xylulose-5-phosphate synthase: dxs (CEW88_11340).
2) 1-Deoxy-D-xylulose 5-phosphate => 2-C-Methyl-D-erythritol 4-phosphate. 2-C-Methyl-D-erythritol 4-phosphate + NADP+ <=> 1-Deoxy-D-xylulose 5-phosphate + NADPH + H+ (R05688, EC 1.1.1.267). Catalysed by 1-deoxy-D-xylulose-5-phosphate reductoisomerase: CEW88_07285.
3) 2-C-Methyl-D-erythritol 4-phosphate => 4-(Cytidine 5'-diphospho)-2-C-methyl-D-erythritol. 2-C-Methyl-D-erythritol 4-phosphate + CTP <=> 4-(Cytidine 5'-diphospho)-2-C-methyl-D-erythritol + Diphosphate (R05633, EC 2.7.7.60). Catalysed by 2-C-methyl-D-erythritol 4-phosphate cytidylyltransferase / 2-C-methyl-D-erythritol 2,4-cyclodiphosphate synthase: CEW88_08200.
4) 4-(Cytidine 5'-diphospho)-2-C-methyl-D-erythritol => 2-Phospho-4-(cytidine 5'-diphospho)-2-C-methyl-D-erythritol. 4-(Cytidine 5'-diphospho)-2-C-methyl-D-erythritol + ATP <=> 2-Phospho-4-(cytidine 5'-diphospho)-2-C-methyl-D-erythritol + ADP (R05634, EC 2.7.1.148). Catalysed by 4-diphosphocytidyl-2-C-methyl-D-erythritol kinase: CEW88_02640.
5) 2-Phospho-4-(cytidine 5'-diphospho)-2-C-methyl-D-erythritol => 2-C-Methyl-D-erythritol 2,4-cyclodiphosphate. 2-Phospho-4-(cytidine 5'-diphospho)-2-C-methyl-D-erythritol <=> 2-C-Methyl-D-erythritol 2,4-cyclodiphosphate + CMP (R05637, EC 4.6.1.12). Catalysed by 2-C-methyl-D-erythritol 4-phosphate cytidylyltransferase / 2-C-methyl-D-erythritol 2,4-cyclodiphosphate synthase: CEW88_08200.
6) 2-C-Methyl-D-erythritol 2,4-cyclodiphosphate => 1-Hydroxy-2-methyl-2-butenyl 4-diphosphate. 2-C-Methyl-D-erythritol 2,4-cyclodiphosphate + 2 Reduced ferredoxin <=> 1-Hydroxy-2-methyl-2-butenyl 4-diphosphate + H2O + 2 Oxidized ferredoxin (R08689, EC 1.17.7.1). Catalysed by (E)-4-hydroxy-3-methylbut-2-enyl-diphosphate synthase: CEW88_17630. Alternatively: 1-Hydroxy-2-methyl-2-butenyl 4-diphosphate + H2O + Oxidized flavodoxin <=> 2-C-Methyl-D-erythritol 2,4-cyclodiphosphate + Reduced flavodoxin (R10859, EC 1.17.7.3). Catalysed by (E)-4-hydroxy-3-methylbut-2-enyl-diphosphate synthase: CEW88_17630.
7) 1-Hydroxy-2-methyl-2-butenyl 4-diphosphate => Isopentenyl diphosphate. 1-Hydroxy-2-methyl-2-butenyl 4-diphosphate + 2 Reduced ferredoxin + 2 H+ <=> Isopentenyl diphosphate + 2 Oxidized ferredoxin + H2O (R05884, EC 1.17.7.4). Catalysed by 4-hydroxy-3-methylbut-2-en-1-yl diphosphate reductase: CEW88_01605.
8) Isopentenyl diphosphate <=> Dimethylallyl diphosphate (R01123, EC 5.3.3.2). Catalysed by isopentenyl-diphosphate Delta-isomerase: CEW88_00655.

## C10-C20 isoprenoid biosynthesis, bacteria (module M00364, complete in this genome)
1) Dimethylallyl diphosphate + Isopentenyl diphosphate => Geranyl diphosphate. Dimethylallyl diphosphate + Isopentenyl diphosphate <=> Diphosphate + Geranyl diphosphate (R01658, EC 2.5.1.1). Catalysed by farnesyl diphosphate synthase: CEW88_11345.
2) Geranyl diphosphate + Isopentenyl diphosphate => trans,trans-Farnesyl diphosphate. Geranyl diphosphate + Isopentenyl diphosphate <=> Diphosphate + trans,trans-Farnesyl diphosphate (R02003, EC 2.5.1.10). Catalysed by farnesyl diphosphate synthase: CEW88_11345.
3) trans,trans-Farnesyl diphosphate + Isopentenyl diphosphate => Geranylgeranyl diphosphate. Reaction R02061.

## Further reactions
  Acetyl-CoA <=> Acetoacetyl-CoA. 2 Acetyl-CoA <=> CoA + Acetoacetyl-CoA (R00238, EC 2.3.1.9). Catalysed by acetyl-CoA C-acetyltransferase: CEW88_01005, CEW88_02675, CEW88_10920, CEW88_11070, CEW88_21605, CEW88_23930.
  1-Hydroxy-2-methyl-2-butenyl 4-diphosphate => Dimethylallyl diphosphate. Dimethylallyl diphosphate + 2 Oxidized ferredoxin + H2O <=> 1-Hydroxy-2-methyl-2-butenyl 4-diphosphate + 2 Reduced ferredoxin + 2 H+ (R08210, EC 1.17.7.4). Catalysed by 4-hydroxy-3-methylbut-2-en-1-yl diphosphate reductase: CEW88_01605.
  trans,trans-Farnesyl diphosphate => di-trans,poly-cis-Undecaprenyl diphosphate. trans,trans-Farnesyl diphosphate + 8 Isopentenyl diphosphate <=> di-trans,poly-cis-Undecaprenyl diphosphate + 8 Diphosphate (R06447, EC 2.5.1.31). Catalysed by undecaprenyl diphosphate synthase: CEW88_07275.
  trans,trans-Farnesyl diphosphate => all-trans-Octaprenyl diphosphate. trans,trans-Farnesyl diphosphate + 5 Isopentenyl diphosphate <=> all-trans-Octaprenyl diphosphate + 5 Diphosphate (R09248, EC 2.5.1.90). Catalysed by octaprenyl-diphosphate synthase: CEW88_02645.

## Modules complete in this genome
  C10-C20 isoprenoid biosynthesis, bacteria (M00364)
  C5 isoprenoid biosynthesis, non-mevalonate pathway (M00096)
